# O-Antigen nucleotide sugar biosynthesis - Treponema denticola
KEGG pathway tde00541
Organism: Treponema denticola (Prokaryotes > Bacteria > Spirochaetota > Treponema)
Derived from the reference map by orthology, which does not show that the pathway is active here.
Class: Metabolism > Glycan biosynthesis and metabolism

The O-antigen is a repetitive glycan polymer with a repeat unit of two to six sugar residues, and comprises the outermost and immunogenic domain of the lipopolysaccharide (map00540). Most of the sugar residues are derived from nucleotide sugars and the genes for their biosynthesis seem to be well conserved among Gram-negative bacterial species. They include UDP-sugars synthesized from Glc-1P via UDP-Glc or from GlcNAc-1P via UDP-GlcNAc, GDP-sugars synthesized from Fru-6P via GDP-Man, and dTDP-sugars and CDP-sugars synthesized from Glc-1P via dTDP-Glc and CDP-Glc, respectively. CMP-sugars are also synthesized from UDP-GlcNAc. The O-antigen nucleotide sugar biosynthesis genes often form gene clusters with glycosyltransferase genes and other processing genes such as for translocation and polymerization.

dTDP-L-Rha biosynthesis, Glc-1P => dTDP-L-Rha (module M00793, partly present)
1) D-Glucose 1-phosphate => dTDP-glucose. dTTP + D-Glucose 1-phosphate <=> Diphosphate + dTDP-glucose (R02328, EC 2.7.7.24). Catalysed by glucose-1-phosphate thymidylyltransferase: rfbA (TDE_1440).
2) dTDP-glucose => dTDP-4-oxo-6-deoxy-D-glucose. dTDP-glucose <=> dTDP-4-oxo-6-deoxy-D-glucose + H2O (R06513, EC 4.2.1.46). Catalysed by dTDP-glucose 4,6-dehydratase: rfbB (TDE_1441).
3) dTDP-4-oxo-6-deoxy-D-glucose => dTDP-4-dehydro-beta-L-rhamnose. Reaction R06514. No gene is listed for this step.
4) dTDP-4-dehydro-beta-L-rhamnose => dTDP-L-rhamnose. Reaction R02777. No gene is listed for this step.

Other genes on the map
galE (TDE_1753): UDP-glucose 4-epimerase [K01784; EC 5.1.3.2]

Compounds on the reference map, across all species
UDP-glucose; UDP-N-acetyl-alpha-D-glucosamine; UDP-alpha-D-galactose; D-Fructose 6-phosphate; GDP-mannose; D-Glucose 1-phosphate; CMP-N-acetylneuraminate; UDP-glucuronate; UDP-N-acetyl-D-galactosamine; N-Acetylneuraminate; D-Mannose 6-phosphate; GDP-L-fucose; CDP-glucose; UDP-D-galacturonate; D-Mannose 1-phosphate; N-Acetyl-D-mannosamine; dTDP-4-dehydro-beta-L-rhamnose; dTDP-glucose; UDP-N-acetyl-D-mannosamine; CDP-4-dehydro-6-deoxy-D-glucose; GDP-4-dehydro-6-deoxy-D-mannose; CDP-abequose; UDP-L-iduronate; GDP-6-deoxy-D-talose; GDP-6-deoxy-D-mannose; dTDP-6-deoxy-beta-L-talose; dTDP-L-rhamnose; CDP-3,6-dideoxy-D-glucose; CDP-3,6-dideoxy-D-mannose; UDP-alpha-D-galactofuranose; dTDP-4-amino-4,6-dideoxy-D-glucose; CDP-4-dehydro-3,6-dideoxy-D-glucose; dTDP-4-amino-4,6-dideoxy-D-galactose; N-Acetyl-alpha-D-glucosamine 1-phosphate; UDP-N-acetyl-2-amino-2-deoxy-D-glucuronate; UDP-2-acetamido-4-dehydro-2,6-dideoxyglucose; UDP-2-acetamido-4-amino-2,4,6-trideoxy-alpha-D-glucose; dTDP-4-acetamido-4,6-dideoxy-D-glucose; UDP-N-acetyl-D-mannosaminouronate; dTDP-D-fucose; dTDP-4-oxo-6-deoxy-D-glucose; dTDP-3-oxo-6-deoxy-D-glucose; dTDP-3-amino-3,6-dideoxy-D-glucose; UDP-N-acetyl-D-galactosaminuronic acid; CDP-4-dehydro-3,6-dideoxy-D-glucose epimer; CDP-ascarylose; UDP-2,3-diacetamido-2,3-dideoxy-alpha-D-glucuronate; UDP-2,3-diacetamido-2,3-dideoxy-alpha-D-mannuronate; UDP-2-acetamido-2,6-dideoxy-beta-L-arabino-hexos-4-ulose; dTDP-3-amino-3,6-dideoxy-alpha-D-galactopyranose; dTDP-3-dehydro-6-deoxy-alpha-D-galactopyranose; UDP-4-amino-4,6-dideoxy-N-acetyl-beta-L-altrosamine; UDP-2,4-bis(acetamido)-2,4,6-trideoxy-beta-L-altropyranose; 2,4-Bis(acetamido)-2,4,6-trideoxy-beta-L-altropyranose; Pseudaminic acid; CMP-pseudaminic acid; dTDP-3-acetamido-3,6-dideoxy-alpha-D-galactopyranose; UDP-2-acetamido-3-amino-2,3-dideoxy-alpha-D-glucuronate; UDP-2-acetamido-2-deoxy-alpha-D-ribo-hex-3-uluronate; dTDP-4-acetamido-4,6-dideoxy-alpha-D-galactose; GDP-4-dehydro-3,6-dideoxy-alpha-D-mannose; GDP-beta-L-colitose; GDP-4-amino-4,6-dideoxy-alpha-D-mannose; GDP-4-acetamido-4,6-dideoxy-alpha-D-mannose; dTDP-alpha-D-fucofuranose; UDP-2-acetamido-2,6-dideoxy-beta-L-talose; UDP-2-acetamido-2,6-dideoxy-beta-L-lyxo-4-hexulose; UDP-N-acetyl-beta-L-fucosamine; UDP-2-acetamido-2-deoxy-alpha-D-galacturonamide; UDP-2,3-dideoxy-2-acetamido-3-acetamidino-alpha-D-mannuronic acid; UDP-2-acetamido-4-(D-alanylamino)-2,4,6-trideoxy-alpha-D-glucopyranose; UDP-2-acetamido-4-(D-alanylamino)-2,4,6-trideoxy-alpha-D-mannopyranose; 2-Acetamido-4-(D-alanylamino)-2,4,6-trideoxy-D-mannopyranose; 5-N-Acetyl-7-N-(D-alanyl)-legionaminic acid; CMP-5-N-acetyl-7-N-(D-alanyl)-legionaminic acid; UDP-2,4-diacetamido-2,4,6-trideoxy-beta-L-idose; UDP-2,4-diacetamido-2,4,6-trideoxy-beta-L-gulose; 2,4-Diacetamido-2,4,6-trideoxy-beta-L-gulose; 5,7-Diacetamido-3,5,7,9-tetradeoxy-L-glycero-D-galacto-non-2-ulosonic acid; CMP-5,7-diacetamido-3,5,7,9-tetradeoxy-L-glycero-D-galacto-non-2-ulosonic acid; dTDP-3-acetamido-3,6-dideoxy-alpha-D-glucose; UDP-2-acetamido-2,6-dideoxy-beta-L-mannose; UDP-2-acetamido-2,6-dideoxy-beta-L-glucose; UDP-2-acetamido-2,6-dideoxy-alpha-D-galactose; UDP-2-acetamido-2,6-dideoxy-alpha-D-glucose; UDP-2,6-dideoxy-2-acetamidino-beta-L-galactose; UDP-4-amino-4,6-dideoxy-N-acetyl-beta-L-idosamine; GDP-N-formyl-alpha-D-perosamine; UDP-2-acetamido-4-amino-2,4,6-trideoxy-D-galactose; UDP-2-acetamido-2-deoxy-L-altruronic acid

Related pathways
Amino sugar and nucleotide sugar metabolism
